One subsystem of EMBL GEMs Cruoricaptor ignavus DSM 25479, a genome-scale metabolic model of Cruoricaptor ignavus DSM 25479: 22 reactions and 15 genes.
The model file names no subsystems; reactions are grouped by the subsystem or pathway that their identifiers have in BiGG, VMH, KEGG or MetaCyc, so a group may be only a fragment of its pathway.

1. Adenylosuccinate synthase, EC 6.3.4.4
   L-Aspartate + GTP + IMP -> N6-(1,2-Dicarboxyethyl)-AMP + GDP + 2 H+ + Phosphate  (cytosol)
   Genes: WP_073179514.1

2. Adenylsuccinate lyase, EC 4.3.2.2
   N6-(1,2-Dicarboxyethyl)-AMP <-> AMP + Fumarate  (cytosol)
   Genes: WP_073178169.1

3. Adenylosuccinate lyase, EC 4.3.2.2
   (S)-2-[5-Amino-1-(5-phospho-D-ribosyl)imidazole-4-carboxamido]succinate <-> 5-Amino-1-(5-Phospho-D-ribosyl)imidazole-4-carboxamide + Fumarate  (cytosol)
   Genes: WP_073178169.1

4. Phosphoribosylaminoimidazolecarboxamide formyltransferase, EC 2.1.2.3
   10-Formyltetrahydrofolate + 5-Amino-1-(5-Phospho-D-ribosyl)imidazole-4-carboxamide <-> 5-Formamido-1-(5-phospho-D-ribosyl)imidazole-4-carboxamide + 5,6,7,8-Tetrahydrofolate  (cytosol)

5. IMP cyclohydrolase, EC 3.5.4.10
   H2O + IMP <-> 5-Formamido-1-(5-phospho-D-ribosyl)imidazole-4-carboxamide  (cytosol)

6. Phosphoribosylglycinamide formyltransferase, EC 2.1.2.2
   10-Formyltetrahydrofolate + N1-(5-Phospho-D-ribosyl)glycinamide <-> N2-Formyl-N1-(5-phospho-D-ribosyl)glycinamide + H+ + 5,6,7,8-Tetrahydrofolate  (cytosol)

7. Phosphoribosylformylglycinamidine synthase, EC 6.3.5.3
   ATP + N2-Formyl-N1-(5-phospho-D-ribosyl)glycinamide + L-Glutamine + H2O -> ADP + 2-(Formamido)-N1-(5-phospho-D-ribosyl)acetamidine + L-Glutamate + H+ + Phosphate  (cytosol)
   Genes: WP_073178168.1

8. Phosphoribosylaminoimidazole synthase, EC 6.3.3.1
   ATP + 2-(Formamido)-N1-(5-phospho-D-ribosyl)acetamidine -> ADP + 5-amino-1-(5-phospho-D-ribosyl)imidazole + 2 H+ + Phosphate  (cytosol)
   Genes: WP_073178538.1

9. Aspartate carbamoyltransferase, EC 2.1.3.2
   L-Aspartate + Carbamoyl phosphate -> N-Carbamoyl-L-aspartate + H+ + Phosphate  (cytosol)
   Genes: WP_073178225.1

10. Dihydroorotase, EC 3.5.2.3
   (S)-Dihydroorotate + H2O <-> N-Carbamoyl-L-aspartate + H+  (cytosol)
   Genes: WP_073180719.1

11. CTP synthase (glutamine), EC 6.3.4.2
   ATP + L-Glutamine + H2O + UTP -> ADP + CTP + L-Glutamate + 2 H+ + Phosphate  (cytosol)
   Genes: WP_073180757.1

12. Dihydoorotic acid dehydrogenase (quinone8)
   (S)-Dihydroorotate + Ubiquinone-8 -> Orotate + Ubiquinol-8  (cytosol)
   Genes: WP_073179891.1

13. Orotate phosphoribosyltransferase, EC 2.4.2.10
   Orotidine 5'-phosphate + Diphosphate <-> Orotate + 5-Phospho-alpha-D-ribose 1-diphosphate  (cytosol)
   Genes: WP_073178872.1

14. Glutamine phosphoribosyldiphosphate amidotransferase, EC 2.4.2.14
   L-Glutamine + H2O + 5-Phospho-alpha-D-ribose 1-diphosphate -> L-Glutamate + Diphosphate + 5-Phospho-beta-D-ribosylamine  (cytosol)
   Genes: WP_073178208.1

15. Phosphoribosylglycinamide synthase, EC 6.3.4.13
   ATP + Glycine + 5-Phospho-beta-D-ribosylamine <-> ADP + N1-(5-Phospho-D-ribosyl)glycinamide + H+ + Phosphate  (cytosol)
   Genes: WP_073178536.1

16. Dihydroorotic acid (menaquinone-8)
   (S)-Dihydroorotate + Menaquinone 8 -> Menaquinol 8 + Orotate  (cytosol)
   Genes: WP_073179891.1

17. Dihydoorotic acid dehydrogenase  irreversible, EC 1.3.99.11
   (S)-Dihydroorotate + O2 -> Hydrogen peroxide + Orotate  (cytosol)
   Genes: WP_073179891.1

18. IMP dehydrogenase, EC 1.1.1.205
   H2O + IMP + NAD+ -> H+ + NADH + Xanthosine 5'-phosphate  (cytosol)
   Genes: WP_073178701.1

19. GMP synthase, EC 6.3.5.2
   ATP + L-Glutamine + H2O + Xanthosine 5'-phosphate -> AMP + L-Glutamate + GMP + 2 H+ + Diphosphate  (cytosol)
   Genes: WP_073178534.1

20. Guanylate kinase  GMPdATP, EC 2.7.4.8
   DATP + GMP <-> DADP + GDP  (cytosol)
   Genes: WP_073177523.1

21. Orotidine-5'-phosphate decarboxylase, EC 4.1.1.23
   H+ + Orotidine 5'-phosphate -> CO2 + UMP  (cytosol)
   Genes: WP_073178872.1

22. Phosphoribosylaminoimidazolesuccinocarboxamide synthase, EC 6.3.2.6
   5-amino-1-(5-phospho-D-ribosyl)imidazole-4-carboxylate + L-Aspartate + ATP -> (S)-2-[5-Amino-1-(5-phospho-D-ribosyl)imidazole-4-carboxamido]succinate + ADP + H+ + Phosphate  (cytosol)
   Genes: WP_073178590.1

Genes: WP_073178169.1, WP_073179514.1, WP_073178225.1, WP_073180757.1, WP_073179891.1, WP_073180719.1, WP_073177523.1, WP_073178208.1, WP_073178534.1, WP_073178701.1, WP_073178872.1, WP_073178536.1, WP_073178538.1, WP_073178590.1, WP_073178168.1

Subsystem: Purine and Pyrimidine Biosynthesis